Type III secretion system in Komagataeibacter xylinus E25

Genome GCF_000550765.1 (Alphaproteobacteria); 1 of 37 orthologous groups present.

- MltE, Lytic murein transglycosylase or regulatory protein (may contain LysM/invasin domain), includes type III secretion system proteins IagB/IpgF/YsaH (COG0741): H845_RS01540 (WP_025437384.1, 350 aa), H845_RS11860 (WP_025439256.1, 227 aa), H845_RS12930 (WP_244150851.1, 590 aa), H845_RS13255 (WP_025439505.1, 375 aa), H845_RS13860 (WP_025439603.1, 357 aa), H845_RS20820 (WP_025438786.1, 660 aa)
Not found in this genome: FlgN (COG3418), LcrH (COG6021), LcrQ (COG6030), SctA (COG6009), SctB (COG6010), SctD (COG6011), SctE (COG5613), SctF (COG6012), SctG (COG3126), SctI (COG6013), SctJ (COG4669), SctK (COG6014), SctL (COG1317), SctN (COG1157), SctO (COG6015), SctP (COG6016), SctQ (COG1886), SctR (COG4790), SctS (COG4794), SctT (COG4791), SctU (COG4792), SctV (COG4789), SctW (COG6017), SycN (COG6023), TyeA (COG6024), YlqH (COG2257), YopE (COG6025), YopH (COG5599), YopM (COG4886), YopP (COG6026), YopR (COG6028), YopT (COG6029), YscB (COG6020), YscE (COG6019), YscG (COG6018), YscX (COG6022)
